Redox homeostasis > ascorbate-based redox regulation > ascorbate metabolism > L-galactose biosynthesis pathway > phosphomannose isomerase (PMI)
Cucumis sativus L., MapMan bin assignment (PLAZA 5.0)

Identifier: 10.5.6.1.1
Parent bin: Redox homeostasis > ascorbate-based redox regulation > ascorbate metabolism > L-galactose biosynthesis pathway

Genes assigned to this bin (2):
- CsaV3_3G020950
- CsaV3_5G004970
